# Steroid biosynthesis - Rhodococcus ruber
KEGG pathway rrz00100
Organism: Rhodococcus ruber (Prokaryotes > Bacteria > Actinomycetota > Rhodococcus)
Genes are placed on KEGG's reference pathway by orthology. The organism may not use every step.
Class: Metabolism > Lipid metabolism

Reactions
  Obtusifoliol => 4alpha-Methyl-5alpha-ergosta-8,14,24(28)-trien-3beta-ol. Obtusifoliol + 3 [Reduced NADPH---hemoprotein reductase] + 3 Oxygen <=> 4alpha-Methyl-5alpha-ergosta-8,14,24(28)-trien-3beta-ol + Formate + 3 [Oxidized NADPH---hemoprotein reductase] + 4 H2O (R05731, EC 1.14.14.154). Catalysed by sterol 14alpha-demethylase: CS378_20960.
  Lanosterol => 4,4-Dimethyl-5alpha-cholesta-8,14,24-trien-3beta-ol. Lanosterol + 3 [Reduced NADPH---hemoprotein reductase] + 3 Oxygen <=> 4,4-Dimethyl-5alpha-cholesta-8,14,24-trien-3beta-ol + Formate + 3 [Oxidized NADPH---hemoprotein reductase] + 4 H2O (R05640, EC 1.14.14.154). Catalysed by sterol 14alpha-demethylase: CS378_20960.
  Lanosterol => 4,4-Dimethyl-5alpha-cholesta-8,14,24-trien-3beta-ol. Lanosterol + 6 Reduced ferredoxin + 6 H+ + 3 Oxygen <=> 4,4-Dimethyl-5alpha-cholesta-8,14,24-trien-3beta-ol + Formate + 6 Oxidized ferredoxin + 4 H2O (R12323, EC 1.14.15.36). Catalysed by sterol 14alpha-demethylase: CS378_20960.
